Tetrahydrobiopterin biosynthesis in Microchloropsis gaditana

Class: Cofactor biosynthesis. Proteins placed by automatic annotation (unreviewed entries).

Other members. Genes: Naga_100108g17 (W7T312), Naga_100376g1 (W7TPC8)
